Vitamin B2 metabolism in Micrococcus luteus RIT304
Subsystem of AGORA2 Micrococcus luteus RIT304, a genome-scale metabolic model of Micrococcus luteus RIT304, version 2.01. It holds 13 reactions and 12 genes.
Reactions are grouped by the subsystem they have in other AGORA2 strains.

reaction | equation | compartment | EC | gene rule | PMID
DB4PS: 3,4-Dihydroxy-2-butanone-4-phosphate synthase | D-ribulose 5-phosphate(2-) → 3,4-dihydroxy-2-butanone 4-phosphate + Formate + H+ | cytoplasm | 4.1.99.12 | Micrococcus_luteus_RIT304__.RAST.CDS.2368 and Micrococcus_luteus_RIT304__.RAST.CDS.2368 | -
RBFSa: riboflavin synthase | 4-(1-D-Ribitylamino)-5-aminouracil + 3,4-dihydroxy-2-butanone 4-phosphate → 6,7-Dimethyl-8-(1-D-ribityl)lumazine + 2 H2O + phosphate | cytoplasm | 2.5.1.9 | Micrococcus_luteus_RIT304__.RAST.CDS.2367 | -
RBFSb: riboflavin synthase | 2 6,7-Dimethyl-8-(1-D-ribityl)lumazine → 4-(1-D-Ribitylamino)-5-aminouracil + Riboflavin | cytoplasm | 2.5.1.9 | Micrococcus_luteus_RIT304__.RAST.CDS.2369 | -
RBFK: Riboflavin Kinase | ATP + Riboflavin → ADP + FMN + H+ | cytoplasm | 2.7.1.26 | Micrococcus_luteus_RIT304__.RAST.CDS.127 and Micrococcus_luteus_RIT304__.RAST.CDS.127 | -
FMNAT: FMN Adenylyltransferase | ATP + FMN + H+ → FAD + Diphosphate | cytoplasm | 2.7.7.2 | Micrococcus_luteus_RIT304__.RAST.CDS.127 and Micrococcus_luteus_RIT304__.RAST.CDS.127 | -
FMNRx: FMN reductase | FMN + H+ + NADH → Reduced FMN + NAD+ | cytoplasm | 1.5.1.29 | Micrococcus_luteus_RIT304__.RAST.CDS.1313 | -
FERO: Ferroxidase | 4 Fe2+ + 4 H+ + O2 → 4 Fe3+ + 2 H2O | cytoplasm | 1.16.3.1 | Micrococcus_luteus_RIT304__.RAST.CDS.1723 | -
GTPCII: GTP cyclohydrolase II | GTP + 3 H2O → 2,5-Diamino-6-hydroxy-4-(5-phosphoribosylamino)-pyrimidine + Formate + 2 H+ + Diphosphate | cytoplasm | 3.5.4.25 | Micrococcus_luteus_RIT304__.RAST.CDS.2368 | -
DHPPDA: diaminohydroxyphosphoribosylaminopyrimidine deaminase | 2,5-Diamino-6-hydroxy-4-(5-phosphoribosylamino)-pyrimidine + H2O + H+ → 5-Amino-6-(5-phosphoribosylamino)uracil + Ammonium | cytoplasm | 3.5.4.26 | (Micrococcus_luteus_RIT304__.RAST.CDS.2059 or Micrococcus_luteus_RIT304__.RAST.CDS.936) and Micrococcus_luteus_RIT304__.RAST.CDS.2059 | -
APRAUR: 5-amino-6-(5-phosphoribosylamino)uracil reductase | 5-Amino-6-(5-phosphoribosylamino)uracil + H+ + NADPH → 5-Amino-6-(5-phosphoribitylamino)uracil + NADP+ | cytoplasm | 1.1.1.193 | Micrococcus_luteus_RIT304__.RAST.CDS.2059 or Micrococcus_luteus_RIT304__.RAST.CDS.936 | -
PMDPHT: pyrimidine phosphatase | 5-Amino-6-(5-phosphoribitylamino)uracil + H2O → 4-(1-D-Ribitylamino)-5-aminouracil + phosphate | cytoplasm | 3.1.3.- | - | -
GTPDPK: GTP diphosphokinase | ATP + GTP → AMP + Guanosine 3-diphosphate 5-triphosphate + H+ | cytoplasm | 2.7.6.5 | Micrococcus_luteus_RIT304__.RAST.CDS.1840 or Micrococcus_luteus_RIT304__.RAST.CDS.1269 | -
NTD5_a: 5-Nucleotidase (dTMP) | H2O + NMN → phosphate + N-Ribosylnicotinamide | cytoplasm | 3.1.3.35, 3.1.3.5, 3.1.3.89 | Micrococcus_luteus_RIT304__.RAST.CDS.2187 or Micrococcus_luteus_RIT304__.RAST.CDS.1843 | -